Biotin biosynthesis in Marinomonas fungiae

Class: Cofactor biosynthesis. Proteins placed by automatic annotation (unreviewed entries).

Sub-pathway: 7,8-diaminononanoate from 8-amino-7-oxononanoate (SAM route)
Step 1 of 1: adenosylmethionine--8-amino-7-oxononanoate transaminase (EC 2.6.1.62). Genes: bioA (Ga0061065_102335, A0A0K6IIU1)
  (8S)-8-amino-7-oxononanoate + S-adenosyl-L-methionine = S-adenosyl-4-methylsulfanyl-2-oxobutanoate + (7R,8S)-7,8-diammoniononanoate [RHEA:16861]

Sub-pathway: biotin from 7,8-diaminononanoate
Step 1 of 2: dethiobiotin synthase (EC 6.3.3.3). Genes: bioD (Ga0061065_102341, A0A0K6II40)
  (7R,8S)-7,8-diammoniononanoate + CO2 + ATP = (4R,5S)-dethiobiotin + ADP + phosphate + 3 H(+) [RHEA:15805]
Step 2 of 2: biotin synthase (EC 2.8.1.6). Genes: bioB (Ga0061065_102337, A0A0K6IIS0)
  (4R,5S)-dethiobiotin + (sulfur carrier)-SH + 2 reduced [2Fe-2S]-[ferredoxin] + 2 S-adenosyl-L-methionine = (sulfur carrier)-H + biotin + 2 5'-deoxyadenosine + 2 L-methionine + 2 oxidized [2Fe-2S]-[ferredoxin] [RHEA:22060]

Not placed at a step:
Member: malonyl-[acyl-carrier protein] O-methyltransferase (EC 2.1.1.197). Genes: bioC (Ga0061065_102340, A0A0K6IIU6)
  malonyl-[ACP] + S-adenosyl-L-methionine = malonyl-[ACP] methyl ester + S-adenosyl-L-homocysteine [RHEA:17105]
Member: 8-amino-7-oxononanoate synthase (EC 2.3.1.47). Genes: bioF (Ga0061065_102338, A0A0K6IIR9)
  6-carboxyhexanoyl-[ACP] + L-alanine + H(+) = (8S)-8-amino-7-oxononanoate + holo-[ACP] + CO2 [RHEA:42288]
